L-lysine biosynthesis via DAP pathway in Xanthomonas graminis pv. arrhenatheri LMG 727

Class: Amino-acid biosynthesis. Proteins placed by automatic annotation (unreviewed entries).

Sub-pathway: (S)-tetrahydrodipicolinate from L-aspartate
Step 1 of 4: aspartate kinase (EC 2.7.2.4); homoserine dehydrogenase (EC 1.1.1.3). Genes: AKHSDH1 (XTALMG727_0252, A0A0K2ZBZ6)
  L-aspartate + ATP = 4-phospho-L-aspartate + ADP [RHEA:23776]
  L-homoserine + NAD(+) = L-aspartate 4-semialdehyde + NADH + H(+) [RHEA:15757]
  L-homoserine + NADP(+) = L-aspartate 4-semialdehyde + NADPH + H(+) [RHEA:15761]
Step 2 of 4: aspartate-semialdehyde dehydrogenase (EC 1.2.1.11). Genes: asd (XTALMG727_1473, A0A0K2ZR42)
  L-aspartate 4-semialdehyde + phosphate + NADP(+) = 4-phospho-L-aspartate + NADPH + H(+) [RHEA:24284]
Step 3 of 4: 4-hydroxy-tetrahydrodipicolinate synthase (EC 4.3.3.7). Genes: dapA (XTALMG727_3742, A0A0K3A9Y8)
  L-aspartate 4-semialdehyde + pyruvate = (2S,4S)-4-hydroxy-2,3,4,5-tetrahydrodipicolinate + H2O + H(+) [RHEA:34171]
Step 4 of 4: 4-hydroxy-tetrahydrodipicolinate reductase (EC 1.17.1.8). Genes: dapB (XTALMG727_0295, A0A0K2ZBX9)
  (S)-2,3,4,5-tetrahydrodipicolinate + NAD(+) + H2O = (2S,4S)-4-hydroxy-2,3,4,5-tetrahydrodipicolinate + NADH + H(+) [RHEA:35323]
  (S)-2,3,4,5-tetrahydrodipicolinate + NADP(+) + H2O = (2S,4S)-4-hydroxy-2,3,4,5-tetrahydrodipicolinate + NADPH + H(+) [RHEA:35331]

Sub-pathway: LL-2,6-diaminopimelate from (S)-tetrahydrodipicolinate (succinylase route)
Step 1 of 3: 2,3,4,5-tetrahydropyridine-2,6-dicarboxylate N-succinyltransferase (EC 2.3.1.117). Genes: dapD (XTALMG727_1119, A0A0K2ZGC2)
  (S)-2,3,4,5-tetrahydrodipicolinate + succinyl-CoA + H2O = (S)-2-succinylamino-6-oxoheptanedioate + CoA [RHEA:17325]
Step 3 of 3: succinyl-diaminopimelate desuccinylase (EC 3.5.1.18). Genes: dapE (XTALMG727_1121, A0A0K2ZIK1)
  N-succinyl-(2S,6S)-2,6-diaminopimelate + H2O = (2S,6S)-2,6-diaminopimelate + succinate [RHEA:22608]

Sub-pathway: DL-2,6-diaminopimelate from LL-2,6-diaminopimelate
Step 1 of 1: diaminopimelate epimerase (EC 5.1.1.7). Genes: dapF (XTALMG727_1376, A0A0K2ZMY5)
  (2S,6S)-2,6-diaminopimelate = meso-2,6-diaminopimelate [RHEA:15393]

Not placed at a step:
Other members. Genes: XTALMG727_2961 (A0A0K2ZYL3)
